Organism: Triticum aestivum

Inferred computationally, by protein orthology, from the curated rice pathway; names of forms and residue numbers follow that pathway's proteins.

Steps (the source gives no order):

Reaction 1: trans-zeatin+UDP-D-glucose->trans-zeatin-7-N-glucoside+UDP
Reaction: trans-zeatin + UDP-Glc -> trans-zeatin-7-N-glucoside + UDP
Compartment: cytosol
Where:
  UDP-Glc = UDP-alpha-D-glucose(2-)

Reaction 2: dihydrozeatin+UDP-D-glucose->dihydrozeatin-7-N-dihydrozeatin+UDP
Reaction: dihydrozeatin + UDP-Glc -> dihydrozeatin-7-N-dihydrozeatin + UDP
Compartment: cytosol

Reaction 3: isopentenyladenine+UDP-D-glucose->isopentenyladenine-7-N-glucoside+UDP
Reaction: isopentenyladenine + UDP-Glc -> isopentenyladenine-7-N-glucoside + UDP
Compartment: cytosol
Where:
  isopentenyladenine = N(6)-dimethylallyladenine

Reaction 4: benzyladenine+UDP-D-glucose->benzyladenine-7-N-glucoside+UDP
Reaction: benzyladenine + UDP-Glc -> benzyladenine-7-N-glucoside + UDP
Compartment: cytosol
Where:
  benzyladenine = N-benzyladenine

Reaction 5: kinetin+UDP-D-glucose->kinetin-7-N-glucoside+UDP
Reaction: kinetin + UDP-Glc -> kinetin-7-N-glucoside + UDP
Compartment: cytosol

Reaction 6: cis-zeatin+UDP-D-glucose->cis-zeatin-7-N-glucoside+UDP
Reaction: cis-zeatin + UDP-Glc -> cis-zeatin-7-N-glucoside + UDP
Compartment: cytosol
Catalysed by: UDP glucosyltransferase, hexosyltransferase activity (EC 2.4.1)
Where:
  UDP glucosyltransferase = any of Homologues of cytokinin-N-glucosyltransferase (LOC_OS07G13800.1), Homologues of cytokinin-N-glucosyltransferase 1 (LOC_OS03G60960.1), LOC123099549, Homologues of flavonol-3-O-glycoside-7-O-glucosyltransferase 1 (LOC_OS01G08090.1)
  Homologues of cytokinin-N-glucosyltransferase (LOC_OS07G13800.1) = any of LOC123066457, LOC123063326, LOC123080545
  Homologues of cytokinin-N-glucosyltransferase 1 (LOC_OS03G60960.1) = any of LOC123114056, LOC123105724, LOC123123546
  Homologues of flavonol-3-O-glycoside-7-O-glucosyltransferase 1 (LOC_OS01G08090.1) = any of TraesCS3D02G126400, TraesCS3D02G125800, TraesCS3D02G126000, LOC123060506, LOC123069058, LOC123069064, TraesCS3A02G124700, LOC123077581, LOC123060507, LOC100415862, TraesCS3B02G144800, LOC123077582, TraesCS3B02G143300, TraesCS3D02G126500

Reaction 7: trans-zeatin-O-glucoside+UDP-D-glucose->trans-zeatin-O-glucoside-7-N-glucoside+UDP
Reaction: trans-zeatin-O-glucoside + UDP-Glc -> trans-zeatin-O-glucoside-7-N-glucoside + UDP
Compartment: cytosol

Members (21): LOC100415862, LOC123060506, LOC123060507, LOC123063326, LOC123066457, LOC123069058, LOC123069064, LOC123077581, LOC123077582, LOC123080545, LOC123099549, LOC123105724, LOC123114056, LOC123123546, TraesCS3A02G124700, TraesCS3B02G143300, TraesCS3B02G144800, TraesCS3D02G125800, TraesCS3D02G126000, TraesCS3D02G126400, TraesCS3D02G126500

Name of the pathway: Cytokinins 7-N-glucoside biosynthesis
Plant Reactome R-TAE-1119292; GO: cytokinin biosynthetic process (GO:0009691)

Parent pathway: Hormone signaling, transport, and metabolism